Organism: Pyrococcus furiosus DSM 3638. Proteins placed by automatic annotation (unreviewed entries).

Sub-pathway: UDP-N-acetyl-alpha-D-glucosamine from N-acetyl-alpha-D-glucosamine 1-phosphate
Step 1 of 1: UDP-N-acetylglucosamine diphosphorylase (EC 2.7.7.23); glucosamine-1-phosphate N-acetyltransferase (EC 2.3.1.157). Genes: PF0235 (Q8U459)
  N-acetyl-alpha-D-glucosamine 1-phosphate + UTP + H(+) = UDP-N-acetyl-alpha-D-glucosamine + diphosphate [RHEA:13509]
  alpha-D-glucosamine 1-phosphate + acetyl-CoA = N-acetyl-alpha-D-glucosamine 1-phosphate + CoA + H(+) [RHEA:13725]

Pathway: UDP-N-acetyl-alpha-D-glucosamine biosynthesis (nucleotide-sugar biosynthesis) in Pyrococcus furiosus DSM 3638.
